A KEGG organism pathway
Organism: Paraburkholderia hospita (Prokaryotes > Bacteria > Betaproteobacteria > Paraburkholderia)
Derived from the reference map by orthology, which does not show that the pathway is active here.

## Reaction sequence 1 (genes listed for only part of it)
Step 1: 5-Phospho-alpha-D-ribose 1-diphosphate <=> 1-(5-Phospho-D-ribosyl)-ATP. 1-(5-Phospho-D-ribosyl)-ATP + Diphosphate <=> ATP + 5-Phospho-alpha-D-ribose 1-diphosphate (R01071, EC 2.4.2.17). Catalysed by ATP phosphoribosyltransferase: C2L64_16435; ATP phosphoribosyltransferase regulatory subunit: C2L64_06180.
Step 2: 1-(5-Phospho-D-ribosyl)-ATP => Phosphoribosyl-AMP. 1-(5-Phospho-D-ribosyl)-ATP + H2O <=> Phosphoribosyl-AMP + Diphosphate (R04035, EC 3.6.1.31). Catalysed by phosphoribosyl-ATP pyrophosphohydrolase: C2L64_16390.
Step 3: Phosphoribosyl-AMP => 5-(5-Phospho-D-ribosylaminoformimino)-1-(5-phosphoribosyl)-imidazole-4-carboxamide. Phosphoribosyl-AMP + H2O <=> 5-(5-Phospho-D-ribosylaminoformimino)-1-(5-phosphoribosyl)-imidazole-4-carboxamide (R04037, EC 3.5.4.19). Catalysed by phosphoribosyl-AMP cyclohydrolase: C2L64_16395.
Step 4: 5-(5-Phospho-D-ribosylaminoformimino)-1-(5-phosphoribosyl)-imidazole-4-carboxamide <=> N-(5'-Phospho-D-1'-ribulosylformimino)-5-amino-1-(5''-phospho-D-ribosyl)-4-imidazolecarboxamide (R04640, EC 5.3.1.16). Catalysed by phosphoribosylformimino-5-aminoimidazole carboxamide ribotide isomerase: C2L64_16405, C2L64_38195.
Step 5: N-(5'-Phospho-D-1'-ribulosylformimino)-5-amino-1-(5''-phospho-D-ribosyl)-4-imidazolecarboxamide => D-erythro-1-(Imidazol-4-yl)glycerol 3-phosphate. N-(5'-Phospho-D-1'-ribulosylformimino)-5-amino-1-(5''-phospho-D-ribosyl)-4-imidazolecarboxamide + L-Glutamine <=> D-erythro-1-(Imidazol-4-yl)glycerol 3-phosphate + 1-(5'-Phosphoribosyl)-5-amino-4-imidazolecarboxamide + L-Glutamate (R04558, EC 4.3.2.10). Catalysed by imidazole glycerol-phosphate synthase subunit HisF: C2L64_16400; imidazole glycerol-phosphate synthase subunit HisH: C2L64_16410.
Step 6: D-erythro-1-(Imidazol-4-yl)glycerol 3-phosphate => 3-(Imidazol-4-yl)-2-oxopropyl phosphate. D-erythro-1-(Imidazol-4-yl)glycerol 3-phosphate <=> 3-(Imidazol-4-yl)-2-oxopropyl phosphate + H2O (R03457, EC 4.2.1.19). Catalysed by imidazoleglycerol-phosphate dehydratase: C2L64_16420.
Step 7: 3-(Imidazol-4-yl)-2-oxopropyl phosphate <=> L-Histidinol phosphate. L-Histidinol phosphate + 2-Oxoglutarate <=> 3-(Imidazol-4-yl)-2-oxopropyl phosphate + L-Glutamate (R03243, EC 2.6.1.9). Catalysed by histidinol-phosphate aminotransferase: C2L64_01740, C2L64_16425, C2L64_04125.
Step 8: L-Histidinol phosphate => L-Histidinol. Reaction R03013. No gene is listed for this step.
Step 9: L-Histidinol => L-Histidinal. L-Histidinol + NAD+ <=> L-Histidinal + NADH + H+ (R03012, EC 1.1.1.23). Catalysed by histidinol dehydrogenase: hisD (C2L64_16430).
Step 10: L-Histidinal => L-Histidine. L-Histidinal + H2O + NAD+ <=> L-Histidine + NADH + H+ (R01163, EC 1.1.1.23). Catalysed by histidinol dehydrogenase: hisD.

## Reaction sequence 2
Step 1: L-Histidine => Urocanate. L-Histidine <=> Urocanate + Ammonia (R01168, EC 4.3.1.3). Catalysed by histidine ammonia-lyase: C2L64_47855, hutH (C2L64_10765), C2L64_03885, C2L64_27535.
Step 2: Urocanate => 4-Imidazolone-5-propanoate. 4-Imidazolone-5-propanoate <=> Urocanate + H2O (R02914, EC 4.2.1.49). Catalysed by urocanate hydratase: C2L64_10755.
Step 3: 4-Imidazolone-5-propanoate => N-Formimino-L-glutamate. 4-Imidazolone-5-propanoate + H2O <=> N-Formimino-L-glutamate (R02288, EC 3.5.2.7). Catalysed by imidazolonepropionase: C2L64_10745.
Step 4: N-Formimino-L-glutamate => N-Formyl-L-glutamate. N-Formimino-L-glutamate + H2O <=> N-Formyl-L-glutamate + Ammonia (R02286, EC 3.5.3.13). Catalysed by formimidoylglutamate deiminase: C2L64_10740.
Step 5: N-Formyl-L-glutamate => L-Glutamate. N-Formyl-L-glutamate + H2O <=> Formate + L-Glutamate (R00525, EC 3.5.1.68). Catalysed by N-formylglutamate deformylase: hutG (C2L64_10735), hutG (C2L64_49670), C2L64_49620.

## Further reactions
  L-Histidine => Hercynine. L-Histidine + 3 S-Adenosyl-L-methionine + H+ <=> Hercynine + 3 S-Adenosyl-L-homocysteine (R01169, EC 2.1.1.44). Catalysed by L-histidine Nalpha-methyltransferase: egtD (C2L64_18440).
  Imidazole-4-acetaldehyde => Imidazole-4-acetate. Imidazole-4-acetaldehyde + NAD+ + H2O <=> Imidazole-4-acetate + NADH + H+ (R04065, EC 1.2.1.3). Catalysed by aldehyde dehydrogenase (NAD+): C2L64_28275, C2L64_36850, C2L64_36935, C2L64_22095, C2L64_29005, C2L64_12210, C2L64_40195, C2L64_10855, C2L64_06900, C2L64_28370, C2L64_27945.
  N-Methylhistamine => Methylimidazole acetaldehyde. N-Methylhistamine + H2O + Oxygen <=> Methylimidazole acetaldehyde + Ammonia + Hydrogen peroxide (R04674, EC 1.4.3.4). Catalysed by monoamine oxidase: C2L64_21250.

This pathway is Histidine metabolism - Paraburkholderia hospita.
KEGG pathway phs00340
Class: Metabolism > Amino acid metabolism

## Modules complete in this genome
  Histidine biosynthesis, PRPP => histidine (M00026)
  Histidine degradation, histidine => N-formiminoglutamate => glutamate (M00045)
